D-tagatose 6-phosphate degradation in Clostridium fallax

Class: Carbohydrate metabolism. Proteins placed by automatic annotation (unreviewed entries).

Sub-pathway: D-glyceraldehyde 3-phosphate and glycerone phosphate from D-tagatose 6-phosphate
Step 1 of 2: tagatose-6-phosphate kinase (EC 2.7.1.144). Genes: SAMN05443638_10180 (A0A1M4SLQ8), SAMN05443638_101189 (A0A1M4SV02), rbsK (SAMN05443638_1056, A0A1M4UGH7)
  D-tagatofuranose 6-phosphate + ATP = D-tagatofuranose 1,6-bisphosphate + ADP + H(+) [RHEA:12420]

Not placed at a step:
Other members. Genes: SAMN05443638_11064 (A0A1M4W4W3)
